EMBL GEMs Neisseria zoodegmatis DSM 21643: Methionine Metabolism
Organism: Neisseria zoodegmatis DSM 21643
21 reactions and 11 genes.
The model file names no subsystems; reactions are grouped by the subsystem or pathway that their identifiers have in BiGG, VMH, KEGG or MetaCyc, so a group may be only a fragment of its pathway.

1. Homoserine O trans acetylase, EC 2.3.1.31
   Acetyl-CoA + L-Homoserine ⇌ Coenzyme A + O Acetyl L homoserine  (cytosol)
   Genes: WP_085362629.1 and WP_085362630.1

2. O acetylhomoserine  thiol  lyase, EC 2.5.1.49
   Hydrogen sulfide + O Acetyl L homoserine → Acetate + H+ + L-Homocysteine  (cytosol)
   Genes: WP_085363143.1 or WP_085363366.1

3. Methionine synthase, EC 2.1.1.13
   5-Methyltetrahydrofolate + L-Homocysteine → H+ + L-Methionine + 5,6,7,8-Tetrahydrofolate  (cytosol)
   Genes: WP_085363723.1

4. Methionine adenosyltransferase, EC 2.5.1.6
   ATP + H2O + L-Methionine → S-Adenosyl-L-methionine + Phosphate + Diphosphate  (cytosol)
   Genes: WP_085363432.1

5. Cytosine 5 methyltransferase, EC 2.1.1.37
   S-Adenosyl-L-methionine + Cytosine ⇌ S-Adenosyl-L-homocysteine + H+ + 5-Methylcytosine  (cytosol)
   Genes: WP_085364207.1

6. S-adenosylhomocysteine nucleosidase, EC 3.2.2.9
   S-Adenosyl-L-homocysteine + H2O → Adenine + S-Ribosyl-L-homocysteine  (cytosol)
   Genes: WP_085363089.1

7. S-ribosylhomocysteine cleavage enzyme, EC 4.4.1.21
   S-Ribosyl-L-homocysteine → 4,5-dihydroxy-2,3-pentanedione + L-Homocysteine  (cytosol)
   Genes: WP_085364071.1

8. 4,5-dihydroxy-2,3-pentanedione cyclization (spontaneous)
   4,5-dihydroxy-2,3-pentanedione → H2O + 4-hydroxy-5-methyl-3(2H)-furanone  (cytosol)
   Genes: none (spontaneous)

9. METS, EC 2.1.1.13
   5-Methyltetrahydrofolate + L-Homocysteine → L-Methionine + 5,6,7,8-Tetrahydrofolate  (cytosol)
   Genes: WP_085363723.1

10. Methionine g lyase, EC 4.4.1.11
   H2O + L-Methionine → 2-Oxobutanoate + Ammonium + Methanethiol  (cytosol)
   Genes: WP_085362511.1 or WP_085363143.1

11. Methionine oxidation (spontaneous)
   Hydrogen peroxide + L-Methionine → H2O + L-Methionine Sulfoxide  (cytosol)
   Genes: none (spontaneous)

12. L-methionine-S-oxide reductase, EC 1.8.4.14
   L-Methionine Sulfoxide + Reduced thioredoxin → H2O + L-Methionine + Oxidized thioredoxin  (cytosol)
   Genes: WP_085362802.1

13. Methionine oxidation 2 (spontaneous)
   Hydrogen peroxide + L-Methionine → H2O + L-methionine-R-sulfoxide  (cytosol)
   Genes: none (spontaneous)

14. L-methionine-R-sulfoxide reductase, EC 1.8.4.14
   L-methionine-R-sulfoxide + Reduced thioredoxin → H2O + L-Methionine + Oxidized thioredoxin  (cytosol)
   Genes: WP_085362802.1

15. Metb1, EC 2.5.1.48
   L-Cysteine + O Acetyl L homoserine → Acetate + L-Cystathionine + H+  (cytosol)
   Genes: WP_085363143.1

16. Cystathionine g lyase, EC 4.4.1.1
   L-Cystathionine + H2O → 2-Oxobutanoate + L-Cysteine + Ammonium  (cytosol)
   Genes: WP_085363143.1

17. O-succinylhomoserine lyase (L-cysteine), EC 2.5.1.48
   L-Cysteine + O-Succinyl-L-homoserine → L-Cystathionine + H+ + Succinate  (cytosol)
   Genes: WP_085363143.1 or (WP_085362511.1 and WP_085363143.1)

18. Cystathionine b-lyase, EC 4.4.1.8
   L-Cystathionine + H2O → L-Homocysteine + Ammonium + Pyruvate  (cytosol)
   Genes: WP_085363143.1

19. Homoserine O-succinyltransferase, EC 2.3.1.46
   L-Homoserine + Succinyl-CoA → Coenzyme A + O-Succinyl-L-homoserine  (cytosol)

20. O-succinylhomoserine lyase (H2S), EC 2.5.1.48
   Hydrogen sulfide + O-Succinyl-L-homoserine → H+ + L-Homocysteine + Succinate  (cytosol)
   Genes: WP_085363143.1

21. O succinylhomoserine lyase  elimination   reversible, EC 4.2.99.9
   H2O + O-Succinyl-L-homoserine → 2-Oxobutanoate + H+ + Ammonium + Succinate  (cytosol)
   Genes: WP_085363143.1 or (WP_085362511.1 and WP_085363143.1)

Genes: WP_085363089.1, WP_085363143.1, WP_085363366.1, WP_085364207.1, WP_085362629.1, WP_085362630.1, WP_085363432.1, WP_085362511.1, WP_085363723.1, WP_085362802.1, WP_085364071.1